Organism: Rattus norvegicus (translated from human by orthology)
Evidence: text mining, prediction, high-throughput screens or automatic expansion of pathway diagrams; not curated as such by hand

Text-mined or predicted regulation:
1. A0A8I6A0M5 represses transcription of [this gene product] [ExTRI, GEREDB; PMID 2560751, 7797078, 7852366, 9186058]
2. Jun (Transcription factor Jun) induces transcription of [this gene product] [ExTRI, GEREDB; PMID 1313772, 1325437, 8264634, 8398078]
3. Pax3 induces transcription of [this gene product] [ExTRI, GEREDB; PMID 11262400, 22710712]
4. Smad3 (SMAD family member 3) induces transcription of [this gene product] [GEREDB; PMID 18753451, 20471380]
5. Tbp induces transcription of [this gene product] [ExTRI, PAZAR, DoRothEA confidence D; PMID 8264638, 9571041]
6. A6I286 induces transcription of [this gene product] [ExTRI; PMID 21625269]
7. Bhlhe41 induces transcription of [this gene product] [ExTRI; PMID 23087213]
8. Dnmt3a (DNA (cytosine-5)-methyltransferase 3A) induces transcription of [this gene product] [ExTRI; PMID 22426358]
9. Ezh2 induces transcription of [this gene product] [ExTRI; PMID 22426358]
10. F1M4Q6 represses transcription of [this gene product] [GEREDB; PMID 11312261]
11. Fos (Protein c-Fos) induces transcription of [this gene product] [ExTRI; PMID 1313772]
12. Gata4 (Transcription factor GATA-4) induces transcription of [this gene product] [ExTRI; PMID 22773876]
13. Hr induces transcription of [this gene product] [ExTRI; PMID 11877392]
14. Id1 (DNA-binding protein inhibitor ID-1) induces transcription of [this gene product] [ExTRI; PMID 16901893]
15. Mef2d induces transcription of [this gene product] [ExTRI; PMID 23523791]
16. Myc (Myc proto-oncogene protein) induces transcription of [this gene product] [ExTRI; PMID 12101422]
17. Myrf induces transcription of [this gene product] [ExTRI; PMID 12694204]
18. Nfatc1 induces transcription of [this gene product] [GEREDB; PMID 15930130]
19. Nfatc3 (Nuclear factor of activated T-cells, cytoplasmic 3) induces transcription of [this gene product] [ExTRI; PMID 18676376]
20. Pax7 induces transcription of [this gene product] [ExTRI; PMID 22710712]
21. Pbx1 induces transcription of [this gene product] [ExTRI; PMID 15870273]
22. Smarce1 induces transcription of [this gene product] [ExTRI; PMID 21543328]
23. Tal1 induces transcription of [this gene product] [ExTRI; PMID 22773876]
24. Tcf12 (Transcription factor 12) induces transcription of [this gene product] [ENCODE-distal, ExTRI; PMID 16847330]
25. Tcf3 induces transcription of [this gene product] [GEREDB; PMID 15322112]
26. Tfe3 induces transcription of [this gene product] [ExTRI; PMID 23211595]
27. Tshz3 induces transcription of [this gene product] [ExTRI; PMID 21543328]
28. Zfp637 represses transcription of [this gene product] [GEREDB; PMID 20235149]
29. Transcription factors without a cited paper, each regulates transcription of [this gene product]: A0A8I5ZMQ8 [PAZAR, DoRothEA confidence D]; A6ILF7, B0BMU5, Bcl11a, Egr1, Ep300, Jund, Max, Rad21, Sp1, Taf7 [ENCODE-distal]; Esr1 [HOCOMOCO, PAZAR, DoRothEA confidence C]
30. Transcription factors without a cited paper, each induces transcription of [this gene product]: Neurod1 [ORegAnno, DoRothEA confidence D]

Target: Myog
Identifier: F7EW09